A KEGG organism pathway
Organism: Nocardioides okcheonensis (Prokaryotes > Bacteria > Actinomycetota > Nocardioides)
Projected from a reference pathway through KEGG orthologs, so not all of it need apply to this organism.

Reactions
- Chorismate => 2-Amino-2-deoxyisochorismate. 2-Amino-2-deoxyisochorismate + L-Glutamate <=> Chorismate + L-Glutamine (R08956, EC 2.6.1.86). Catalysed by 2-amino-4-deoxychorismate synthase: LN652_11950.
- Chorismate => Anthranilate. Chorismate + L-Glutamine <=> Anthranilate + Pyruvate + L-Glutamate (R00986, EC 4.1.3.27). Catalysed by anthranilate synthase component II: LN652_11940.

Name of this pathway: Phenazine biosynthesis - Nocardioides okcheonensis
KEGG pathway noq00405
Class: Metabolism > Biosynthesis of other secondary metabolites
